Vitamins and Cofactor Biosynthesis in Litoreibacter arenae DSM 19593
Subsystem of EMBL GEMs Litoreibacter arenae DSM 19593, a genome-scale metabolic model of Litoreibacter arenae DSM 19593. It holds 4 reactions and 4 genes.
The model file names no subsystems; reactions are grouped by the subsystem or pathway that their identifiers have in BiGG, VMH, KEGG or MetaCyc, so a group may be only a fragment of its pathway.

1. Acyl Carrier Protein Synthase, EC 3.6.1.-
   CoA + H2O => 2 H+ + Pantetheine 4'-phosphate + Adenosine 3',5'-bisphosphate  (cytosol)
   Genes: WP_021102541.1

2. Oxygen Independent coproporphyrinogen-III oxidase
   2 S-Adenosyl-L-methionine + Coproporphyrinogen III + 2 NADPH + 2 Ferredoxin (oxidized form 4:2) => 2 CO2 + 2 5'-Deoxyadenosine + 2 H+ + 2 L-Methionine + 2 NADP+ + Protoporphyrinogen IX + 2 Ferredoxin (reduced form 4:2)  (cytosol)
   Genes: WP_040819071.1

3. Protoporphyrinogen oxidase (anaerobic, menaquinone)
   3 Menaquinone 8 + Protoporphyrinogen IX => 3 Menaquinol 8 + Protoporphyrin  (cytosol)
   Genes: WP_021099898.1

4. Phosphopantothenate-cysteine ligase, EC 6.3.2.5
   D-4'-Phosphopantothenate + CTP + L-Cysteine => N-((R)-4-Phosphopantothenoyl)-L-cysteine + CDP + H+ + Phosphate  (cytosol)
   Genes: WP_021101036.1

Genes: WP_021102541.1, WP_040819071.1, WP_021101036.1, WP_021099898.1